Ergot alkaloid biosynthesis in Metarhizium brunneum

Class: Alkaloid biosynthesis. Proteins placed by automatic annotation (unreviewed entries).

Other members. Genes: easG_0 (G6M90_00g054460, A0A7D5UXT6), easG_1 (G6M90_00g080590, A0A7D5Z6V8)
